Pathway: Thiamine metabolism - Malassezia globosa
KEGG pathway mgl00730
Organism: Malassezia globosa (Eukaryotes > Fungi > Basidiomycetes > Malasseziomycetes)
Projected from a reference pathway through KEGG orthologs, so not all of it need apply to this organism.
Class: Metabolism > Metabolism of cofactors and vitamins

Thiamine biosynthesis, pyridoxal-5P => TMP/thiamine/TPP (module M00898, complete in this genome)
(1) Glycine + NAD+ => ADP-5-ethyl-4-methylthiazole-2-carboxylate. NAD+ + Glycine + [Protein]-L-cysteine <=> ADP-5-ethyl-4-methylthiazole-2-carboxylate + Nicotinamide + [Protein]-dehydroalanine + 3 H2O (R10685, EC 2.4.2.60). Catalysed by cysteine-dependent adenosine diphosphate thiazole synthase: MGL_1314.
(2) ADP-5-ethyl-4-methylthiazole-2-carboxylate => 2-(2-Carboxy-4-methylthiazol-5-yl)ethyl phosphate. Reaction R10711. No gene is listed for this step.
(3) New starting compound: Pyridoxal phosphate => 4-Amino-2-methyl-5-(phosphooxymethyl)pyrimidine. Pyridoxal phosphate + L-Histidine <=> 4-Amino-2-methyl-5-(phosphooxymethyl)pyrimidine (R10686). Catalysed by pyrimidine precursor biosynthesis enzyme: MGL_1313.
(4) 4-Amino-2-methyl-5-(phosphooxymethyl)pyrimidine => 4-Amino-5-hydroxymethyl-2-methylpyrimidine diphosphate. ATP + 4-Amino-2-methyl-5-(phosphooxymethyl)pyrimidine <=> ADP + 4-Amino-5-hydroxymethyl-2-methylpyrimidine diphosphate (R04509, EC 2.7.4.7). Catalysed by hydroxymethylpyrimidine/phosphomethylpyrimidine kinase / thiaminase: MGL_1338.
(5) 4-Amino-5-hydroxymethyl-2-methylpyrimidine diphosphate + 2-(2-Carboxy-4-methylthiazol-5-yl)ethyl phosphate => Thiamin monophosphate. 4-Amino-5-hydroxymethyl-2-methylpyrimidine diphosphate + 2-(2-Carboxy-4-methylthiazol-5-yl)ethyl phosphate <=> Thiamin monophosphate + Diphosphate + CO2 (R10712, EC 2.5.1.3). Catalysed by thiamine-phosphate diphosphorylase / hydroxyethylthiazole kinase: MGL_0253.
(6) Thiamin monophosphate => Thiamine. Reaction R02135. No gene is listed for this step.
(7) Thiamine => Thiamin diphosphate. ATP + Thiamine <=> AMP + Thiamin diphosphate (R00619, EC 2.7.6.2). Catalysed by thiamine pyrophosphokinase: MGL_2385.

Further reactions
- 5-(2-Hydroxyethyl)-4-methylthiazole => 4-Methyl-5-(2-phosphooxyethyl)thiazole. ATP + 5-(2-Hydroxyethyl)-4-methylthiazole <=> ADP + 4-Methyl-5-(2-phosphooxyethyl)thiazole (R04448, EC 2.7.1.50). Catalysed by thiamine-phosphate diphosphorylase / hydroxyethylthiazole kinase: MGL_0253.
- 4-Amino-5-hydroxymethyl-2-methylpyrimidine => 4-Amino-2-methyl-5-(phosphooxymethyl)pyrimidine. ATP + 4-Amino-5-hydroxymethyl-2-methylpyrimidine <=> ADP + 4-Amino-2-methyl-5-(phosphooxymethyl)pyrimidine (R03471, EC 2.7.1.49). Catalysed by hydroxymethylpyrimidine/phosphomethylpyrimidine kinase / thiaminase: MGL_1338.
- 4-Amino-5-hydroxymethyl-2-methylpyrimidine diphosphate + 4-Methyl-5-(2-phosphooxyethyl)thiazole => Thiamin monophosphate. 4-Amino-5-hydroxymethyl-2-methylpyrimidine diphosphate + 4-Methyl-5-(2-phosphooxyethyl)thiazole <=> Diphosphate + Thiamin monophosphate (R03223, EC 2.5.1.3). Catalysed by thiamine-phosphate diphosphorylase / hydroxyethylthiazole kinase: MGL_0253.
- Thiamin diphosphate => Thiamin triphosphate. Thiamin diphosphate + ADP <=> Thiamin triphosphate + AMP (R11319, EC 2.7.4.3). Catalysed by adenylate kinase: MGL_0573.
- Thiamine => 4-Amino-5-hydroxymethyl-2-methylpyrimidine + 5-(2-Hydroxyethyl)-4-methylthiazole. Thiamine + H2O <=> 4-Amino-5-hydroxymethyl-2-methylpyrimidine + 5-(2-Hydroxyethyl)-4-methylthiazole + H+ (R02133, EC 3.5.99.2). Catalysed by hydroxymethylpyrimidine/phosphomethylpyrimidine kinase / thiaminase: MGL_1338.
- 4-Amino-5-aminomethyl-2-methylpyrimidine => 4-Amino-5-hydroxymethyl-2-methylpyrimidine. 4-Amino-5-aminomethyl-2-methylpyrimidine + H2O <=> 4-Amino-5-hydroxymethyl-2-methylpyrimidine + Ammonia (R09993, EC 3.5.99.2). Catalysed by hydroxymethylpyrimidine/phosphomethylpyrimidine kinase / thiaminase: MGL_1338.
- [Enzyme]-cysteine + L-Cysteine => [Enzyme]-S-sulfanylcysteine. [Enzyme]-cysteine + L-Cysteine <=> [Enzyme]-S-sulfanylcysteine + L-Alanine (R07460, EC 2.8.1.7). Catalysed by cysteine desulfurase: MGL_0780.

Compounds on the reference map, across all species
NAD+; Pyridoxal phosphate; Pyruvate; Glycine; Thiamin diphosphate; L-Tyrosine; L-Cysteine; D-Glyceraldehyde 3-phosphate; Thiamine; Thiamin monophosphate; 4-Amino-5-hydroxymethyl-2-methylpyrimidine; Thiamine acetic acid; Thiamin triphosphate; Aminoimidazole ribotide; 5-(2-Hydroxyethyl)-4-methylthiazole; 4-Methyl-5-(2-phosphooxyethyl)thiazole; 4-Amino-2-methyl-5-(phosphooxymethyl)pyrimidine; 4-Amino-5-hydroxymethyl-2-methylpyrimidine diphosphate; Thiamine aldehyde; 1-Deoxy-D-xylulose 5-phosphate; Iminoglycine; Sulfur-carrier protein; [Enzyme]-cysteine; [Enzyme]-S-sulfanylcysteine; Adenylyl-[sulfur-carrier protein]; Thiocarboxy-[sulfur-carrier protein]; N-Formyl-4-amino-5-aminomethyl-2-methylpyrimidine; 2-[(2R,5Z)-2-Carboxy-4-methylthiazol-5(2H)-ylidene]ethyl phosphate; 2-(2-Carboxy-4-methylthiazol-5-yl)ethyl phosphate; 4-Amino-5-aminomethyl-2-methylpyrimidine; ADP-5-ethyl-4-methylthiazole-2-carboxylate

Modules complete in this genome
- Thiamine biosynthesis, pyridoxal-5P => TMP/thiamine/TPP (M00898)

Related pathways
- Glycolysis / Gluconeogenesis; Purine metabolism; Glycine, serine and threonine metabolism; Cysteine and methionine metabolism; Phenylalanine, tyrosine and tryptophan biosynthesis; Vitamin B6 metabolism
